L-serine biosynthesis in Rubripirellula amarantea

Class: Amino-acid biosynthesis. Proteins placed by automatic annotation (unreviewed entries).

Sub-pathway: L-serine from 3-phospho-D-glycerate
Step 2 of 3: phosphoserine transaminase (EC 2.6.1.52). Genes: serC (Pla22_07630, A0A5C5WSL1)
  O-phospho-L-serine + 2-oxoglutarate = 3-phosphooxypyruvate + L-glutamate [RHEA:14329]
  4-(phosphooxy)-L-threonine + 2-oxoglutarate = (R)-3-hydroxy-2-oxo-4-phosphooxybutanoate + L-glutamate [RHEA:16573]
